Organism: Amycolatopsis pithecellobii. Proteins placed by automatic annotation (unreviewed entries).

Member. Genes: GKO32_24500 (A0A6N7Z4N0)
  a CDP-1,2-diacyl-sn-glycerol + 1D-myo-inositol 3-phosphate = a 1,2-diacyl-sn-glycero-3-phospho-(1D-myo-inositol-3-phosphate) + CMP + H(+) [RHEA:60504]
  1,2-di-(9Z-octadecenoyl)-sn-glycero-3-cytidine-5'-diphosphate + 1D-myo-inositol 3-phosphate = 1,2-di-(9Z-octadecenoyl)-sn-glycero-3-phospho-(1D-myo-inositol-3-phosphate) + CMP + H(+) [RHEA:61216]

Pathway: phosphatidylinositol phosphate biosynthesis (phospholipid metabolism) in Amycolatopsis pithecellobii.
